Pyridoxal 5'-phosphate biosynthesis in Paenibacillus rhizosphaerae

Class: Cofactor biosynthesis. Proteins placed by automatic annotation (unreviewed entries).

Member: pyridoxal 5'-phosphate synthase (glutamine hydrolyzing) (EC 4.3.3.6). Genes: pdxS (BK138_34550, A0A1R1DXJ0)
  aldehydo-D-ribose 5-phosphate + D-glyceraldehyde 3-phosphate + L-glutamine = pyridoxal 5'-phosphate + L-glutamate + phosphate + 3 H2O + H(+) [RHEA:31507]
Member: pyridoxal 5'-phosphate synthase (glutamine hydrolyzing) (EC 4.3.3.6); glutaminase (EC 3.5.1.2). Genes: pdxT (BK138_34555, A0A1R1DXG7)
  aldehydo-D-ribose 5-phosphate + D-glyceraldehyde 3-phosphate + L-glutamine = pyridoxal 5'-phosphate + L-glutamate + phosphate + 3 H2O + H(+) [RHEA:31507]
  L-glutamine + H2O = L-glutamate + NH4(+) [RHEA:15889]
